RNA processing > organelle machinery > pre-RNA splicing > mitochondrial RNA splicing > splicing factor (ABO5)
Physcomitrium patens, MapMan bin assignment (MapMan store resource 542)

Identifier: 16.6.1.2.15
Parent bin: RNA processing > organelle machinery > pre-RNA splicing > mitochondrial RNA splicing

Genes assigned to this bin (1):
- pp3c6_3910v3.1
